Organism: Cannabis sativa
Source: PlantRegMap
Method: promoter scan with the factor's binding motif, no further support

Genes with the motif in their promoter (975):
PK00013.2_2, PK00018.1, PK00018.4, PK00036.1, PK00041.2, PK00093.1, PK00131.1_2, PK00136.5, PK00136.5_3, PK00136.6, PK00136.6_3, PK00212.1, PK00234.1, PK00244.2_2, PK00252.1, PK00260.1_24, PK00297.1_2, PK00372.1, PK00399.1, PK00444.1_2, PK00474.1, PK00474.2, PK00474.2_2, PK00492.1, PK00492.1_2,
PK00565.1_8, PK00656.4_2, PK00738.1_2, PK00817.1, PK00903.1, PK00917.1, PK00917.2, PK00918.1_2, PK00918.1_4, PK00919.1, PK01020.1, PK01023.14_135, PK01023.14_136, PK01023.14_161, PK01023.15, PK01023.15_3, PK01023.15_4, PK01023.22_2, PK01023.25, PK01023.25_2, PK01023.27, PK01023.27_2, PK01028.16, PK01038.5_10, PK01038.5_14,
PK01038.5_2, PK01038.5_3, PK01038.5_4, PK01038.5_5, PK01038.5_7, PK01038.5_8, PK01038.7_2, PK01138.1_3, PK01170.1_2, PK01185.1, PK01194.1, PK01204.2, PK01235.1, PK01334.1, PK01334.1_3, PK01384.1, PK01396.2_2, PK01410.1, PK01410.2, PK01468.2, PK01468.2_2, PK01487.1_162, PK01487.1_370, PK01636.1, PK01640.1,
PK01647.1, PK01655.1_2, PK01781.2_2, PK01790.1_3, PK01823.3, PK01840.1_2, PK01867.1_2, PK01867.1_3, PK01927.1_4, PK01927.2_3, PK01955.2, PK01972.4_3, PK01972.4_4, PK02027.1_3, PK02027.1_4, PK02074.1, PK02079.1, PK02083.1, PK02083.1_2, PK02083.2, PK02083.2_2, PK02083.3, PK02083.3_2, PK02083.4, PK02083.4_2,
PK02084.1, PK02114.1, PK02143.1, PK02175.1, PK02197.1, PK02197.2, PK02235.1_2, PK02325.1, PK02325.4, PK02339.3, PK02354.2, PK02354.2_2, PK02426.1, PK02452.1, PK02493.1, PK02496.1_5, PK02587.1_5, PK02588.2, PK02599.2, PK02599.2_2, PK02641.1_2, PK02677.1_204, PK02677.2_211, PK02677.2_243, PK02691.4,
PK02692.1, PK02711.1, PK02711.1_2, PK02711.1_3, PK02723.3_2, PK02748.3, PK02787.1_4, PK02787.2, PK02838.2_2, PK02883.1, PK02895.1, PK02895.1_2, PK02909.1, PK02943.1, PK02955.1, PK02987.2_159, PK02987.2_199, PK02987.4_186, PK02987.4_193, PK02987.4_238, PK02987.4_290, PK02998.2, PK02998.2_2, PK02998.2_3, PK03014.1,
PK03014.1_2, PK03015.1_4, PK03058.1_11, PK03058.1_7, PK03098.1_2, PK03149.2, PK03230.2, PK03279.4_4, PK03297.1, PK03297.1_2, PK03351.1, PK03351.1_2, PK03403.2, PK03440.1, PK03515.1, PK03538.1, PK03541.1_3, PK03541.4_2, PK03570.1, PK03587.1_2, PK03679.1, PK03691.1, PK03691.1_4, PK03698.1_3, PK03698.1_4,
PK03806.1_2, PK03913.1_2, PK03965.1_2, PK04066.1_3, PK04081.1_2, PK04129.2_3, PK04197.1_2, PK04272.1_5, PK04275.1, PK04275.1_2, PK04279.1, PK04279.1_2, PK04279.2, PK04279.2_2, PK04279.3, PK04279.3_2, PK04297.1_9, PK04300.1_2, PK04300.1_3, PK04309.1, PK04455.5, PK04494.1, PK04502.1_2, PK04502.2_2, PK04532.1,
PK04532.1_3, PK04588.1, PK04590.1, PK04621.3, PK04649.1, PK04651.1, PK04659.1_3, PK04673.1, PK04769.1, PK04784.1_2, PK04788.1_2, PK04788.2, PK04825.1, PK04852.1, PK04852.1_2, PK04917.1, PK04968.2, PK05014.1_3, PK05014.1_4, PK05022.1_2, PK05022.2_2, PK05050.1, PK05166.1, PK05197.4, PK05233.1_4,
PK05294.3, PK05294.3_2, PK05366.1, PK05414.1_2, PK05454.2_2, PK05536.1, PK05552.1, PK05639.3, PK05659.5, PK05670.1, PK05677.2, PK05760.1, PK05760.1_4, PK05760.1_5, PK05760.1_6, PK05833.1, PK05857.1, PK05857.1_2, PK05860.1_2, PK05860.2_2, PK05864.3, PK05880.1, PK05880.1_2, PK05946.3, PK06007.2,
PK06048.2, PK06048.3, PK06084.1, PK06084.1_2, PK06097.1, PK06181.1_3, PK06255.1, PK06260.1, PK06260.1_2, PK06300.2, PK06300.2_2, PK06335.1, PK06517.1_5, PK06574.1, PK06574.1_2, PK06574.1_3, PK06604.1, PK06613.1, PK06613.1_2, PK06614.4_134, PK06614.4_161, PK06618.1_3, PK06656.1, PK06656.1_2, PK06693.1_5,
PK06741.1_2, PK06801.2, PK06839.1, PK06845.1_2, PK06907.1, PK06997.1_2, PK07084.1, PK07135.1, PK07135.1_2, PK07141.1, PK07141.3, PK07177.1, PK07339.1_2, PK07345.1, PK07362.3, PK07362.3_2, PK07374.1, PK07379.1, PK07379.1_2, PK07393.2_2, PK07438.2, PK07439.1, PK07453.1, PK07453.2_2, PK07453.3,
PK07473.1_2, PK07635.1_4, PK07665.1, PK07683.1, PK07776.1_2, PK07855.1, PK07855.1_2, PK07860.1, PK07880.1, PK07945.1_5, PK07945.1_6, PK07958.1, PK07963.1_4, PK08019.1_7, PK08031.1_4, PK08031.1_5, PK08055.1_2, PK08101.2, PK08180.1, PK08180.1_2, PK08193.1, PK08270.1, PK08272.1, PK08272.1_2, PK08277.1_2,
PK08387.1_3, PK08387.1_9, PK08395.1, PK08420.2, PK08451.2_2, PK08451.3, PK08506.1, PK08511.1, PK08623.1, PK08637.1, PK08645.1_2, PK08649.1_4, PK08672.1_2, PK08672.1_3, PK08741.1, PK08741.1_3, PK08741.1_6, PK08741.1_7, PK08741.1_8, PK08753.1, PK08753.1_2, PK08768.1, PK08842.1_2, PK08842.2_3, PK08928.1,
PK08966.1_2, PK08966.1_4, PK08966.1_5, PK08971.1, PK09181.1, PK09230.1, PK09230.2, PK09234.1, PK09240.1, PK09260.1, PK09260.1_4, PK09356.1, PK09420.1_2, PK09455.1, PK09455.2, PK09459.1, PK09490.1, PK09520.2, PK09611.1, PK09611.1_2, PK09716.1_2, PK09819.1, PK09819.1_2, PK09887.2, PK09948.1_2,
PK09958.1, PK09998.2_2, PK10011.3, PK10026.1, PK10226.1_2, PK10227.1, PK10259.1, PK10267.1, PK10291.8, PK10300.2, PK10379.1, PK10386.1, PK10455.1_2, PK10455.2_2, PK10524.1, PK10556.3, PK10602.1_3, PK10620.23_2, PK10620.3_2, PK10676.1, PK10712.4_2, PK10755.1, PK10770.1, PK10770.1_2, PK10816.1,
PK10905.1_4, PK10948.1_2, PK11004.1, PK11018.1_10, PK11018.1_11, PK11018.1_12, PK11018.1_13, PK11018.1_16, PK11018.1_17, PK11018.1_18, PK11018.1_20, PK11018.1_23, PK11018.1_24, PK11018.1_26, PK11018.1_27, PK11018.1_28, PK11018.1_29, PK11018.1_30, PK11018.1_31, PK11018.1_34, PK11018.1_35, PK11018.1_36, PK11018.1_37, PK11018.1_38, PK11018.1_39,
PK11018.1_4, PK11018.1_40, PK11018.1_41, PK11018.1_42, PK11018.1_43, PK11018.1_44, PK11018.1_45, PK11018.1_46, PK11018.1_47, PK11018.1_48, PK11018.1_5, PK11018.1_50, PK11018.1_51, PK11018.1_52, PK11018.1_53, PK11018.1_54, PK11018.1_56, PK11018.1_57, PK11018.1_59, PK11018.1_6, PK11018.1_60, PK11018.1_61, PK11018.1_63, PK11018.1_64, PK11018.1_7,
PK11018.1_8, PK11018.1_9, PK11018.3_10, PK11018.3_11, PK11018.3_12, PK11018.3_13, PK11018.3_14, PK11018.3_2, PK11018.3_3, PK11018.3_4, PK11018.3_5, PK11018.3_6, PK11018.3_7, PK11018.3_8, PK11018.3_9, PK11070.1_3, PK11070.1_4, PK11072.1, PK11072.1_2, PK11124.1, PK11156.1, PK11206.1_3, PK11206.1_8, PK11258.1_3, PK11258.1_5,
PK11345.2, PK11348.1_2, PK11444.1_6, PK11475.1, PK11475.1_2, PK11475.1_3, PK11501.1_3, PK11530.1_2, PK11532.1_3, PK11532.1_4, PK11613.1, PK11659.1, PK11798.2, PK11798.2_2, PK11798.2_3, PK11842.1_2, PK11858.1, PK11858.4, PK11859.1_4, PK11861.1, PK11879.1, PK12020.1, PK12023.1, PK12050.1_3, PK12052.1,
PK12092.1, PK12092.1_3, PK12092.1_5, PK12131.1_2, PK12131.2, PK12131.5_2, PK12161.1, PK12161.1_2, PK12196.1_2, PK12197.3, PK12308.3_2, PK12308.4_3, PK12471.1, PK12486.1, PK12604.1, PK12605.1, PK12641.3, PK12655.1, PK12662.1, PK12673.1, PK12673.1_2, PK12710.1, PK12747.1_2, PK12820.1_4, PK12897.1_3,
PK12940.1_3, PK12966.1, PK12966.2, PK12995.1, PK13064.2_2, PK13064.3_3, PK13080.1, PK13080.1_2, PK13098.1_2, PK13103.1, PK13131.1_2, PK13242.1, PK13242.1_2, PK13267.1, PK13268.1_7, PK13270.1, PK13270.1_2, PK13363.1, PK13374.1_3, PK13381.1_2, PK13385.1, PK13385.1_2, PK13414.7, PK13433.1, PK13442.1,
PK13459.1_5, PK13462.1, PK13462.1_2, PK13563.1, PK13577.1_4, PK13585.1_4, PK13655.1, PK13692.4_18, PK13692.4_3, PK13777.1_2, PK13844.1_2, PK13883.2, PK13918.1, PK13932.1, PK13938.1_3, PK13938.1_4, PK13979.1, PK13991.1, PK14175.1_5, PK14175.2, PK14283.1_3, PK14283.1_4, PK14283.1_5, PK14283.2_3, PK14283.2_4,
PK14283.2_5, PK14361.1, PK14467.1, PK14488.2, PK14503.2, PK14548.1_25, PK14602.1, PK14612.1, PK14613.1, PK14680.1_2, PK14680.2, PK14684.2, PK14686.1_3, PK14831.1, PK14891.1_3, PK14891.1_4, PK14926.2, PK14926.2_2, PK14954.1, PK15029.1, PK15215.1, PK15215.2, PK15297.1, PK15301.1, PK15301.1_2,
PK15301.1_3, PK15301.1_4, PK15345.1, PK15345.1_2, PK15398.1, PK15402.2, PK15432.1_2, PK15441.1, PK15444.1, PK15491.1_3, PK15491.2_2, PK15532.1, PK15623.1, PK15664.2, PK15832.1_2, PK15869.1, PK15878.1, PK15961.1_2, PK15963.1, PK16073.1_4, PK16073.1_8, PK16099.1, PK16164.1, PK16183.1_3, PK16187.2,
PK16222.1, PK16232.1, PK16278.1_3, PK16299.1_12, PK16299.1_155, PK16299.1_237, PK16299.1_24, PK16299.1_257, PK16299.1_310, PK16299.1_356, PK16421.12_7, PK16624.1_2, PK16655.3, PK16747.1, PK16770.1, PK16875.2, PK16895.1_2, PK16912.1, PK16950.1_3, PK16977.1_3, PK17038.1, PK17085.1, PK17085.1_2, PK17148.1_3, PK17314.1,
PK17314.2, PK17348.1_2, PK17354.1_4, PK17377.2, PK17397.1, PK17415.1, PK17415.2, PK17428.1_30, PK17428.1_6, PK17527.1, PK17537.1, PK17537.1_2, PK17544.1, PK17552.1_4, PK17572.1_2, PK17591.1, PK17597.1, PK17623.1, PK17651.1, PK17651.1_2, PK17676.1, PK17707.1_54, PK17707.2_10, PK17707.2_46, PK17733.1,
PK17745.1, PK17754.1, PK17823.1_3, PK17851.1, PK17851.1_3, PK17898.2, PK17918.1, PK17996.1_4, PK18014.1, PK18050.2, PK18150.1, PK18166.1_2, PK18227.1, PK18348.1, PK18348.1_2, PK18391.1, PK18391.1_2, PK18473.1, PK18489.1, PK18580.1, PK18588.2, PK18588.2_2, PK18588.2_3, PK18623.1_2, PK18624.1,
PK18665.1, PK18665.1_2, PK18711.1_3, PK18738.1, PK18738.1_2, PK18848.1, PK18860.1, PK18860.1_13, PK18860.1_4, PK18860.2_10, PK19035.1_4, PK19046.1_2, PK19046.1_4, PK19095.1, PK19173.2_36, PK19173.2_37, PK19173.2_4, PK19173.2_5, PK19173.2_6, PK19173.2_7, PK19173.3_20, PK19173.3_7, PK19237.1, PK19240.1_2, PK19283.1_3,
PK19307.1, PK19471.1, PK19484.1, PK19518.1_2, PK19518.1_3, PK19593.1_2, PK19599.1, PK19615.1, PK19629.1, PK19936.1_2, PK19940.1_3, PK19970.2, PK19970.2_2, PK20013.1, PK20029.1, PK20072.1_2, PK20139.1_2, PK20144.2, PK20144.2_2, PK20148.1_2, PK20156.1, PK20244.1, PK20249.2_3, PK20249.2_4, PK20249.3_3,
PK20249.3_4, PK20256.1, PK20256.1_2, PK20257.1, PK20288.1_3, PK20289.1, PK20325.1, PK20325.1_2, PK20340.2_2, PK20376.1, PK20411.1_2, PK20411.1_3, PK20461.1, PK20664.1, PK20664.1_2, PK20664.2, PK20664.2_2, PK20683.1_6, PK20691.1_3, PK20919.1, PK20974.1, PK21053.1_3, PK21053.1_4, PK21091.1_2, PK21098.2,
PK21162.1_2, PK21222.1_2, PK21376.1, PK21409.1, PK21420.1, PK21508.1, PK21550.1, PK21550.1_2, PK21743.1_2, PK21770.1_4, PK21798.1, PK21813.1, PK21881.3, PK21899.1_2, PK21939.1_3, PK21958.5, PK22073.1, PK22100.1, PK22117.1, PK22117.1_2, PK22117.1_3, PK22167.1, PK22192.1_2, PK22198.1, PK22233.1,
PK22244.1, PK22349.1, PK22366.1, PK22374.1, PK22402.1, PK22452.1, PK22508.1_2, PK22508.1_5, PK22569.1, PK22588.1, PK22589.1_3, PK22589.1_6, PK22644.2, PK22644.2_2, PK22701.1, PK22782.2, PK22831.1, PK22897.3, PK22926.1, PK22926.1_2, PK22975.1, PK22975.1_3, PK23053.1, PK23143.1_4, PK23219.1,
PK23267.1_2, PK23480.1_3, PK23480.2, PK23480.2_2, PK23665.1, PK23718.1, PK23751.1, PK23751.1_2, PK23840.1_2, PK23925.2, PK23970.1, PK23982.1, PK23982.3, PK24028.1_2, PK24056.1, PK24099.1_2, PK24129.1, PK24196.1, PK24197.1, PK24197.1_2, PK24197.1_3, PK24277.1, PK24348.1, PK24384.1_4, PK24458.1,
PK24458.1_2, PK24495.1_2, PK24495.2, PK24502.1, PK24591.1_7, PK24652.1, PK24784.1_2, PK24823.1_2, PK24850.1, PK24965.1, PK24966.1_3, PK24966.1_4, PK25017.1_2, PK25028.1, PK25091.1, PK25147.1_3, PK25152.1_2, PK25159.1, PK25185.1, PK25185.1_2, PK25185.1_3, PK25273.1_2, PK25273.1_3, PK25332.1_2, PK25381.1,
PK25394.1_4, PK25394.1_5, PK25394.1_6, PK25401.1_2, PK25401.1_3, PK25403.1, PK25403.1_2, PK25439.1, PK25484.1, PK25484.1_2, PK25489.1, PK25490.1_2, PK25500.1, PK25539.1_2, PK25584.1_2, PK25628.1, PK25682.1_3, PK25733.1_2, PK25752.1, PK25752.1_2, PK25779.1, PK25861.1_3, PK25861.1_4, PK25892.1_6, PK25920.1,
PK25947.1, PK26006.1_2, PK26120.1, PK26120.1_3, PK26164.1_2, PK26195.1, PK26286.1, PK26321.1, PK26321.1_2, PK26322.1_2, PK26343.1, PK26537.1, PK26586.2, PK26605.1, PK26670.1_6, PK26715.1_3, PK26729.1_2, PK26754.1_3, PK26787.1_2, PK26817.1, PK26992.1, PK26996.1_2, PK27070.1_453, PK27100.1_2, PK27106.1_10,
PK27117.1, PK27236.1_2, PK27314.1, PK27366.1_2, PK27497.1_3, PK27498.1_2, PK27550.2_7, PK27575.1, PK27597.1_2, PK27749.1, PK27751.1, PK27878.1, PK27878.1_2, PK28114.1, PK28155.1, PK28158.1, PK28158.1_2, PK28242.1_5, PK28336.1_2, PK28361.1_4, PK28383.1, PK28418.1_23, PK28591.1, PK28597.1, PK28619.1_2,
PK28788.1_2, PK28805.1, PK28883.1, PK28945.1, PK28945.1_2, PK28955.1, PK29038.1_2, PK29084.1, PK29084.2, PK29084.3, PK29147.1_2, PK29173.1, PK29332.1, PK29433.1, PK29506.1_2, PK29581.1, PK29598.1, PK29617.1_3, PK29617.1_6, PK29718.1, PK29718.1_2, PK29815.1, PK29836.1, PK29868.1, PK29875.1_2

Regulon: PK13609.1 targets
